One subsystem of Chlorella Ohadii GEM (fayazsoleymani/c_ohadii_GEM), a genome-scale metabolic model of Chlorella ohadii: 41 reactions.

Boundary reactions, extracellular, leaves the system: FA 16:0 chain; FA 16:1(7Z) chain; FA 16:1(3E) chain; FA 16:2(7Z,10Z) chain; FA 16:3(7Z,10Z,13Z) chain; FA 16:3(4Z,7Z,10Z) chain; FA 16:4(4Z,7Z,10Z,13Z) chain; FA 18:0 chain; FA 18:1(9Z) chain; FA 18:2(9Z,12Z) chain; FA 18:3(9Z,12Z,15Z) chain; FA 18:3(5Z,9Z,12Z) chain; FA 18:4(5Z,9Z,12Z,15Z) chain; fatty acid backbone; LPA backbone; PA backbone; PA backbone; PA backbone; PA backbone; DG backbone; DG backbone; DG backbone; DG backbone; MGDG backbone; MGDG C34 backbone; DGDG backbone; DGDG C34 backbone; CDP-DG backbone; PGP backbone; PG backbone; PG backbone; SQDG backbone; SQDG backbone; SQDG backbone; PI backbone; PE backbone; Lipid backbone; Lipid chain; Lipid; Starch.

Boundary reactions, cytoplasm, leaves the system: lutein.

Subsystem: export